UDP-N-acetyl-alpha-D-glucosamine biosynthesis in Granulicella tundricola MP5ACTX9

Class: Nucleotide-sugar biosynthesis. Proteins placed by automatic annotation (unreviewed entries).

Sub-pathway: UDP-N-acetyl-alpha-D-glucosamine from N-acetyl-alpha-D-glucosamine 1-phosphate
Step 1 of 1: UDP-N-acetylglucosamine diphosphorylase (EC 2.7.7.23); glucosamine-1-phosphate N-acetyltransferase (EC 2.3.1.157). Genes: glmU (AciX9_2148, E8X2G8)
  N-acetyl-alpha-D-glucosamine 1-phosphate + UTP + H(+) = UDP-N-acetyl-alpha-D-glucosamine + diphosphate [RHEA:13509]
  alpha-D-glucosamine 1-phosphate + acetyl-CoA = N-acetyl-alpha-D-glucosamine 1-phosphate + CoA + H(+) [RHEA:13725]
